A KEGG organism pathway
Organism: Paucibacter sp. KCTC 42545 (Prokaryotes > Bacteria > Betaproteobacteria > Roseateles)
The steps and any description are KEGG's general ones. This genome's genes are matched to them by orthology.
Only part of this genome's gene assignments is listed here.

Genes:
* AT984_07460: serine acetyltransferase [K00640; EC 2.3.1.30]

Name of this pathway: Exopolysaccharide biosynthesis - Paucibacter sp. KCTC 42545
KEGG pathway pkt00543
Class: Metabolism > Glycan biosynthesis and metabolism

Extracellular polysaccharides or exopolysaccharides (EPS) are diverse macromolecules synthesized by microorganisms and secreted into the surrounding environment. Major parts of biofilms for bacterial communities are formed by exopolysaccharides, such as colonic acid, alginate, Psl polysaccharide, poly-N-acetyl-glucosamine and vibrio polysaccharide. Other examples of EPSs include amylovoran and stewartan in plant-pathogenic bacteria, as well as industrially used xanthan.
